Galactose metabolism - Lacticaseibacillus rhamnosus GG
KEGG pathway lrg00052
Organism: Lacticaseibacillus rhamnosus GG (Prokaryotes > Bacteria > Bacilli > Lacticaseibacillus)
The steps and any description are KEGG's general ones. This genome's genes are matched to them by orthology.
Class: Metabolism > Carbohydrate metabolism

Galactose degradation, Leloir pathway, galactose => alpha-D-glucose-1P (module M00632, complete in this genome):
1) D-Galactose <=> alpha-D-Galactose (R10619, EC 5.1.3.3). Catalysed by aldose 1-epimerase: LRHM_0636.
2) alpha-D-Galactose => alpha-D-Galactose 1-phosphate. ATP + alpha-D-Galactose <=> ADP + alpha-D-Galactose 1-phosphate (R01092, EC 2.7.1.6). Catalysed by galactokinase: LRHM_0632.
3) alpha-D-Galactose 1-phosphate + UDP-glucose <=> UDP-alpha-D-galactose + D-Glucose 1-phosphate. UDP-glucose + alpha-D-Galactose 1-phosphate <=> D-Glucose 1-phosphate + UDP-alpha-D-galactose (R00955, EC 2.7.7.12). Catalysed by UDPglucose--hexose-1-phosphate uridylyltransferase: LRHM_0634.
4) UDP-alpha-D-galactose <=> UDP-glucose. UDP-glucose <=> UDP-alpha-D-galactose (R00291, EC 5.1.3.2). Catalysed by UDP-glucose 4-epimerase: LRHM_0633, LRHM_1928.

Further reactions:
- UDP-alpha-D-galactose <=> UDP-alpha-D-galactofuranose (R00505, EC 5.4.99.9). Catalysed by UDP-galactopyranose mutase: LRHM_1971.
- D-Galactonate => 2-Dehydro-3-deoxy-D-galactonate. D-Galactonate <=> 2-Dehydro-3-deoxy-D-galactonate + H2O (R03033, EC 4.2.1.6). Catalysed by galactonate dehydratase: LRHM_2558.
- D-Tagatose 6-phosphate <=> D-Tagatose 1,6-bisphosphate. D-Tagatose 6-phosphate + ATP <=> D-Tagatose 1,6-bisphosphate + ADP (R03236, EC 2.7.1.11, 2.7.1.144). Catalysed by 6-phosphofructokinase 1: LRHM_1318; tagatose 6-phosphate kinase: LRHM_0328, LRHM_0642.
- D-Tagatose 1,6-bisphosphate <=> Glycerone phosphate + D-Glyceraldehyde 3-phosphate (R01069, EC 4.1.2.40). Catalysed by tagatose 1,6-diphosphate aldolase: LRHM_0643, LRHM_2472.
- D-Tagatose 6-phosphate <=> D-Tagatose 1,6-bisphosphate. CTP + D-Tagatose 6-phosphate <=> CDP + D-Tagatose 1,6-bisphosphate (R03237, EC 2.7.1.11). Catalysed by 6-phosphofructokinase 1: LRHM_1318.
- D-Tagatose 6-phosphate <=> D-Tagatose 1,6-bisphosphate. UTP + D-Tagatose 6-phosphate <=> UDP + D-Tagatose 1,6-bisphosphate (R03238, EC 2.7.1.11). Catalysed by 6-phosphofructokinase 1: LRHM_1318.
- D-Tagatose 6-phosphate <=> D-Tagatose 1,6-bisphosphate. ITP + D-Tagatose 6-phosphate <=> IDP + D-Tagatose 1,6-bisphosphate (R03239, EC 2.7.1.11). Catalysed by 6-phosphofructokinase 1: LRHM_1318.
- Galactitol => Galactitol 1-phosphate. Galactitol + Protein N(pi)-phospho-L-histidine <=> Galactitol 1-phosphate + Protein histidine (R05570, EC 2.7.1.200). Catalysed by galactitol PTS system EIIA component: LRHM_0332, LRHM_2471, LRHM_2561, LRHM_2649; galactitol PTS system EIIB component: LRHM_0333, LRHM_2560, LRHM_2648; galactitol PTS system EIIC component: LRHM_0330, LRHM_2559, LRHM_2647.
- Lactose => alpha-D-Glucose + D-Galactose. Lactose + H2O <=> alpha-D-Glucose + D-Galactose (R01678, EC 3.2.1.23). Catalysed by evolved beta-galactosidase subunit alpha: LRHM_0454.
- alpha-D-Glucose <=> alpha-D-Glucose 6-phosphate. ATP + alpha-D-Glucose <=> ADP + alpha-D-Glucose 6-phosphate (R01786, EC 2.7.1.2). Catalysed by glucokinase: LRHM_1639.
- Lactose => Lactose 6'-phosphate. Protein N(pi)-phospho-L-histidine + Lactose <=> Protein histidine + Lactose 6'-phosphate (R04393, EC 2.7.1.207). Catalysed by lactose PTS system EIIA component: LRHM_0631; lactose PTS system EIICB component: LRHM_0628.
- Lactose 6'-phosphate => D-Galactose 6-phosphate. Lactose 6'-phosphate + H2O <=> beta-D-Glucose + D-Galactose 6-phosphate (R03256, EC 3.2.1.85). Catalysed by 6-phospho-beta-galactosidase: LRHM_0630.
- D-Galactose 6-phosphate <=> D-Tagatose 6-phosphate (R03240, EC 5.3.1.26). Catalysed by galactose-6-phosphate isomerase: LRHM_0644, LRHM_0645.
- Galactan => D-Galactose. Galactan + H2O <=> D-Galactose + Galactan (R01105, EC 3.2.1.23). Catalysed by beta-galactosidase: LRHM_0322.
- alpha-D-Galactosyl-(1->3)-1D-myo-inositol <=> D-Galactose + myo-Inositol. alpha-D-Galactosyl-(1->3)-1D-myo-inositol + H2O <=> myo-Inositol + D-Galactose (R01194, EC 3.2.1.22). Catalysed by alpha-galactosidase: LRHM_0957, LRHM_1998.
- Raffinose => Sucrose. Raffinose + H2O <=> D-Galactose + Sucrose (R01103, EC 3.2.1.22). Catalysed by alpha-galactosidase: LRHM_0957, LRHM_1998.
- Sucrose => D-Glucose + D-Fructose. Sucrose + H2O <=> D-Fructose + D-Glucose (R00801, EC 3.2.1.10, 3.2.1.26). Catalysed by oligo-1,6-glucosidase: LRHM_2589; beta-fructofuranosidase: LRHM_2026.
- Raffinose => Melibiose. Raffinose + H2O <=> Melibiose + D-Fructose (R02410, EC 3.2.1.26). Catalysed by beta-fructofuranosidase: LRHM_2026.
- Melibiose => D-Galactose + D-Glucose. Melibiose + H2O <=> D-Galactose + D-Glucose (R01101, EC 3.2.1.22). Catalysed by alpha-galactosidase: LRHM_0957, LRHM_1998.
- Stachyose => D-Galactose + Raffinose. Stachyose + H2O <=> Raffinose + D-Galactose (R03634, EC 3.2.1.22). Catalysed by alpha-galactosidase: LRHM_0957, LRHM_1998.
- Stachyose => D-Gal alpha 1->6D-Gal alpha 1->6D-Glucose. Stachyose + H2O <=> D-Gal alpha 1->6D-Gal alpha 1->6D-Glucose + D-Fructose (R03635, EC 3.2.1.26). Catalysed by beta-fructofuranosidase: LRHM_2026.
- D-Gal alpha 1->6D-Gal alpha 1->6D-Glucose => Melibiose + D-Galactose. D-Gal alpha 1->6D-Gal alpha 1->6D-Glucose + H2O <=> D-Galactose + Melibiose (R05549, EC 3.2.1.22). Catalysed by alpha-galactosidase: LRHM_0957, LRHM_1998.
- D-Glucose 1-phosphate <=> UDP-glucose. UTP + D-Glucose 1-phosphate <=> Diphosphate + UDP-glucose (R00289, EC 2.7.7.9). Catalysed by UTP--glucose-1-phosphate uridylyltransferase: LRHM_1014.
- D-Glucose 1-phosphate <=> alpha-D-Glucose 6-phosphate (R00959, EC 5.4.2.2). Catalysed by phosphoglucomutase: LRHM_0878.
- 3-beta-D-Galactosyl-sn-glycerol <=> Glycerol + D-Galactose. 3-beta-D-Galactosyl-sn-glycerol + H2O <=> D-Galactose + Glycerol (R01104, EC 3.2.1.22). Catalysed by alpha-galactosidase: LRHM_0957, LRHM_1998.
- Epimelibiose <=> D-Mannose + D-Galactose. Epimelibiose + H2O <=> D-Mannose + D-Galactose (R01329, EC 3.2.1.22). Catalysed by alpha-galactosidase: LRHM_0957, LRHM_1998.
- Melibiitol <=> D-Sorbitol + D-Galactose. Melibiitol + H2O <=> D-Sorbitol + D-Galactose (R02926, EC 3.2.1.22). Catalysed by alpha-galactosidase: LRHM_0957, LRHM_1998.
- D-Galactosamine 6-phosphate => D-Tagatose 6-phosphate. D-Galactosamine 6-phosphate + H2O <=> D-Tagatose 6-phosphate + Ammonia (R08365, EC 3.5.99.-). Catalysed by D-galactosamine 6-phosphate deaminase/isomerase: LRHM_0320.

Modules complete in this genome:
- Galactose degradation, Leloir pathway, galactose => alpha-D-glucose-1P (M00632)
- UDP-Gal biosynthesis, Gal => UDP-Gal (M00554)
- UDP-Galf biosynthesis, UDP-Glc => UDP-Galf (M01004)
